L-isoleucine biosynthesis in Phialocephala subalpina

Class: Amino-acid biosynthesis. Proteins placed by automatic annotation (unreviewed entries).

Sub-pathway: 2-oxobutanoate from L-threonine
Step 1 of 1: threonine ammonia-lyase (EC 4.3.1.19). Genes: PAC_05968 (A0A1L7WTI6)
  L-threonine = 2-oxobutanoate + NH4(+) [RHEA:22108]

Sub-pathway: L-isoleucine from 2-oxobutanoate
Step 1 of 4: acetolactate synthase (EC 2.2.1.6). Genes: PAC_11726 (A0A1L7X9Y2)
  2 pyruvate + H(+) = (2S)-2-acetolactate + CO2 [RHEA:25249]
Step 2 of 4: ketol-acid reductoisomerase (NADP(+)) (EC 1.1.1.86); ketol-acid reductoisomerase [NAD(P)(+)] (EC 1.1.1.383). Genes: PAC_09679 (A0A1L7X438)
  (2R)-2,3-dihydroxy-3-methylbutanoate + NADP(+) = (2S)-2-acetolactate + NADPH + H(+) [RHEA:22068]
  (2R,3R)-2,3-dihydroxy-3-methylpentanoate + NADP(+) = (S)-2-ethyl-2-hydroxy-3-oxobutanoate + NADPH + H(+) [RHEA:13493]
Step 3 of 4: dihydroxy-acid dehydratase (EC 4.2.1.9). Genes: PAC_05793 (A0A1L7WT10), PAC_11150 (A0A1L7X8A7)
  (2R)-2,3-dihydroxy-3-methylbutanoate = 3-methyl-2-oxobutanoate + H2O [RHEA:24809]
  (2R,3R)-2,3-dihydroxy-3-methylpentanoate = (S)-3-methyl-2-oxopentanoate + H2O [RHEA:27694]
Step 3 of 4: dihydroxy-acid dehydratase (EC 4.2.1.9). Genes: PAC_07135 (A0A1L7WWU7)
  (2R,3R)-2,3-dihydroxy-3-methylpentanoate = (S)-3-methyl-2-oxopentanoate + H2O [RHEA:27694]
  (2R)-2,3-dihydroxy-3-methylbutanoate = 3-methyl-2-oxobutanoate + H2O [RHEA:24809]

Not placed at a step:
Other members. Genes: PAC_09517 (A0A1L7X3M6)
